A KEGG organism pathway
Organism: Aeromonas dhakensis (Prokaryotes > Bacteria > other Gammaproteobacteria > Aeromonas)
The steps and any description are KEGG's general ones. This genome's genes are matched to them by orthology.

Reactions:
- L-Selenocysteine => L-Alanine + Hydrogen selenide. L-Selenocysteine + Reduced acceptor <=> Hydrogen selenide + L-Alanine + Acceptor (R03599, EC 4.4.1.16). Catalysed by cysteine desulfurase / selenocysteine lyase: CK627_03525.
- Hydrogen selenide => Selenophosphoric acid. ATP + Hydrogen selenide + H2O <=> AMP + Selenophosphoric acid + Orthophosphate (R03595, EC 2.7.9.3). Catalysed by selenide, water dikinase: CK627_14900.
- L-Seryl-tRNA(Sec) + Selenophosphoric acid => L-Selenocysteinyl-tRNA(Sec). L-Seryl-tRNA(Sec) + Selenophosphoric acid <=> L-Selenocysteinyl-tRNA(Sec) + Orthophosphate (R08219, EC 2.9.1.1). Catalysed by L-seryl-tRNA(Ser) seleniumtransferase: CK627_01830, CK627_13470.
- Selenate => Adenylyl selenate. ATP + Selenate <=> Diphosphate + Adenylyl selenate (R04929, EC 2.7.7.4). Catalysed by sulfate adenylyltransferase subunit 1: CK627_22275; sulfate adenylyltransferase subunit 2: CK627_22280.
- L-Selenocysteine => L-Selenocystathionine. O-Phosphorylhomoserine + L-Selenocysteine <=> L-Selenocystathionine + Orthophosphate (R04944, EC 2.5.1.48). Catalysed by cystathionine gamma-synthase: metB (CK627_06745).
- L-Selenocystathionine => Selenohomocysteine. L-Selenocystathionine + H2O <=> Selenohomocysteine + Ammonia + Pyruvate (R04941, EC 4.4.1.13). Catalysed by cysteine-S-conjugate beta-lyase: CK627_10210, CK627_19005.
- Selenohomocysteine => L-Selenomethionine. Selenohomocysteine + 5-Methyltetrahydropteroyltri-L-glutamate <=> L-Selenomethionine + Tetrahydropteroyltri-L-glutamate (R09365, EC 2.1.1.13, 2.1.1.14). Catalysed by 5-methyltetrahydrofolate--homocysteine methyltransferase: CK627_05955; 5-methyltetrahydropteroyltriglutamate--homocysteine methyltransferase: CK627_16270.
- L-Selenomethionine => Methaneselenol. L-Selenomethionine + H2O <=> Methaneselenol + Ammonia + 2-Oxobutanoate (R04770, EC 4.4.1.11). Catalysed by methionine-gamma-lyase: CK627_16315.
- L-Selenomethionine => Selenomethionyl-tRNA(Met). ATP + L-Selenomethionine + tRNA(Met) <=> AMP + Diphosphate + Selenomethionyl-tRNA(Met) (R04773, EC 6.1.1.10). Catalysed by methionyl-tRNA synthetase: metG (CK627_14935).
- L-Selenocysteine => L-Selenocystathionine. O-Succinyl-L-homoserine + L-Selenocysteine <=> L-Selenocystathionine + Succinate (R04946, EC 2.5.1.48). Catalysed by cystathionine gamma-synthase: metB.
- Selenate => Selenite. Selenite + H2O + Ferricytochrome c <=> Selenate + Ferrocytochrome c (R07229, EC 1.97.1.9). Catalysed by putative selenate reductase: CK627_14630; putative selenate reductase molybdopterin-binding subunit: CK627_14645; putative selenate reductase FAD-binding subunit: ygfM (CK627_14640).
- Selenite => Hydrogen selenide. Hydrogen selenide + 3 NADP+ + 3 H2O <=> Selenite + 3 NADPH + 5 H+ (R03596, EC 1.8.1.9). Catalysed by thioredoxin reductase (NADPH): trxB (CK627_16695).
- Methylselenic acid => Methaneselenol. 2 NADPH + 2 H+ + Methylselenic acid <=> 2 NADP+ + 2 H2O + Methaneselenol (R09372, EC 1.8.1.9). Catalysed by thioredoxin reductase (NADPH): trxB.

The pathway described above: Selenocompound metabolism - Aeromonas dhakensis
KEGG pathway adh00450
Class: Metabolism > Metabolism of other amino acids
